One subsystem of EMBL GEMs Alkalilimnicola ehrlichii MLHE 1, a genome-scale metabolic model of Alkalilimnicola ehrlichii MLHE 1: 4 reactions and 2 genes.
The model file names no subsystems; reactions are grouped by the subsystem or pathway that their identifiers have in BiGG, VMH, KEGG or MetaCyc, so a group may be only a fragment of its pathway.

1. Nicotinate-mononucleotide adenylyltransferase, EC 6.3.5.1
   ATP + Deamino-NAD+ + L-Glutamine + H2O -> AMP + L-Glutamate + H+ + NAD+ + Diphosphate  (cytosol)
   Genes: WP_011630282.1

2. Nicotinamide ribonucleotide phosphohydrolase, EC 3.1.3.5
   H2O + NMN -> Phosphate + N Ribosylnicotinamide C11H15N2O5  (cytosol)
   Genes: WP_011630280.1

3. Nicotinate D-ribonucleotide synthase (ATP), EC 2.7.1.173
   ATP + Nicotinate D-ribonucleoside -> ADP + H+ + Nicotinate D-ribonucleotide  (cytosol)
   Genes: WP_011630280.1

4. 5'-nucleotidase, EC 3.1.3.5
   H2O + Nicotinate D-ribonucleotide -> Phosphate + Nicotinate D-ribonucleoside  (cytosol)

Subsystem: NAD Metabolism